Organism: Marinomonas posidonica IVIA-Po-181. Proteins placed by automatic annotation (unreviewed entries).

Sub-pathway: FMN from riboflavin (ATP route)
Step 1 of 1: riboflavin kinase (EC 2.7.1.26); FAD synthase (EC 2.7.7.2). Genes: Mar181_3298 (F6CTU8)
  riboflavin + ATP = FMN + ADP + H(+) [RHEA:14357]
  FMN + ATP + H(+) = FAD + diphosphate [RHEA:17237]

Pathway: FMN biosynthesis (cofactor biosynthesis) in Marinomonas posidonica IVIA-Po-181.
